A KEGG organism pathway
Organism: Orbus mooreae (Prokaryotes > Bacteria > other Gammaproteobacteria > Orbus)
Genes are placed on KEGG's reference pathway by orthology. The organism may not use every step.

Reaction sequence 1
1. Oxaloacetate + Acetyl-CoA <=> Citrate. Citrate + CoA <=> Acetyl-CoA + H2O + Oxaloacetate (R00351, EC 2.3.3.5). Catalysed by 2-methylcitrate synthase: RHO11_00570.
2. Citrate <=> Isocitrate. Citrate <=> cis-Aconitate + H2O (R01325, EC 4.2.1.3). Catalysed by aconitate hydratase A / 2-methylisocitrate dehydratase: RHO11_00560. Then: Isocitrate <=> cis-Aconitate + H2O (R01900, EC 4.2.1.3). Catalysed by aconitate hydratase A / 2-methylisocitrate dehydratase: RHO11_00560. Alternatively: Citrate <=> Isocitrate (R01324, EC 4.2.1.3). Catalysed by aconitate hydratase A / 2-methylisocitrate dehydratase: RHO11_00560.
3. Isocitrate => 2-Oxoglutarate. Isocitrate + NADP+ <=> Oxalosuccinate + NADPH + H+ (R01899, EC 1.1.1.42). Catalysed by isocitrate dehydrogenase: icd (RHO11_00565). Then: Oxalosuccinate <=> 2-Oxoglutarate + CO2 (R00268, EC 1.1.1.42). Catalysed by isocitrate dehydrogenase: icd. Alternatively: Isocitrate + NADP+ <=> 2-Oxoglutarate + CO2 + NADPH + H+ (R00267, EC 1.1.1.42). Catalysed by isocitrate dehydrogenase: icd.

Reaction sequence 2 (genes listed for only part of it)
1. Pyruvate + Thiamin diphosphate => 2-(alpha-Hydroxyethyl)thiamine diphosphate. Pyruvate + Thiamin diphosphate <=> 2-(alpha-Hydroxyethyl)thiamine diphosphate + CO2 (R00014, EC 1.2.4.1). Catalysed by pyruvate dehydrogenase E1 component: aceE (RHO11_00520).
2. 2-(alpha-Hydroxyethyl)thiamine diphosphate + Enzyme N6-(lipoyl)lysine <=> [Dihydrolipoyllysine-residue acetyltransferase] S-acetyldihydrolipoyllysine + Thiamin diphosphate (R03270, EC 1.2.4.1). Catalysed by pyruvate dehydrogenase E1 component: aceE.
3. [Dihydrolipoyllysine-residue acetyltransferase] S-acetyldihydrolipoyllysine <=> Acetyl-CoA + Enzyme N6-(dihydrolipoyl)lysine. Reaction R02569. No gene is listed for this step.
  Alternative to steps 1-3: Pyruvate => Acetyl-CoA. Pyruvate + CoA + NAD+ <=> Acetyl-CoA + CO2 + NADH + H+ (R00209, EC 1.2.1.104). Catalysed by pyruvate dehydrogenase E1 component: aceE; dihydrolipoyl dehydrogenase: lpdA (RHO11_00530). Alternatively: 2 Reduced ferredoxin + Acetyl-CoA + CO2 + 2 H+ <=> 2 Oxidized ferredoxin + Pyruvate + CoA (R01196, EC 1.2.7.1). Catalysed by pyruvate-ferredoxin/flavodoxin oxidoreductase: nifJ (RHO11_03785). Alternatively: Pyruvate + CoA + Oxidized flavodoxin <=> Acetyl-CoA + CO2 + Reduced flavodoxin (R10866, EC 1.2.8.1). Catalysed by pyruvate-ferredoxin/flavodoxin oxidoreductase: nifJ.
4. Enzyme N6-(dihydrolipoyl)lysine <=> Enzyme N6-(lipoyl)lysine. Enzyme N6-(dihydrolipoyl)lysine + NAD+ <=> Enzyme N6-(lipoyl)lysine + NADH + H+ (R07618, EC 1.8.1.4). Catalysed by dihydrolipoyl dehydrogenase: lpdA.

Reaction sequence 3 (genes listed for only part of it)
1. Acetyl-CoA + Oxaloacetate <=> Citrate. Reaction R00351 (RHO11_00570), as in step 1 of reaction sequence 1.
2. Citrate <=> Isocitrate. Reaction R01325 (RHO11_00560), as in step 2 of reaction sequence 1. Then: Reaction R01900 (RHO11_00560), as in step 2 of reaction sequence 1. Alternatively: Reaction R01324 (RHO11_00560), as in step 2 of reaction sequence 1.
3. Isocitrate => 2-Oxoglutarate. Reaction R01899 (icd), as in step 3 of reaction sequence 1. Then: Reaction R00268 (icd), as in step 3 of reaction sequence 1. Alternatively: Reaction R00267 (icd), as in step 3 of reaction sequence 1.
4. 2-Oxoglutarate + Enzyme N6-(lipoyl)lysine => [Dihydrolipoyllysine-residue succinyltransferase] S-succinyldihydrolipoyllysine. Reaction R00621 then R03316 or R01700. No gene is listed for this step.
5. [Dihydrolipoyllysine-residue succinyltransferase] S-succinyldihydrolipoyllysine <=> Succinyl-CoA + Enzyme N6-(dihydrolipoyl)lysine. Reaction R02570. No gene is listed for this step.
6. Enzyme N6-(dihydrolipoyl)lysine <=> Enzyme N6-(lipoyl)lysine. Reaction R07618 (lpdA), as in step 4 of reaction sequence 2.
7. Succinyl-CoA <=> Succinate. ATP + Succinate + CoA <=> ADP + Orthophosphate + Succinyl-CoA (R00405, EC 6.2.1.5). Catalysed by succinyl-CoA synthetase alpha subunit: sucD (RHO11_12870); succinyl-CoA synthetase beta subunit: sucC (RHO11_12865).
8. Succinate <=> Fumarate. Quinone + Succinate <=> Hydroquinone + Fumarate (R02164, EC 1.3.5.1). Catalysed by succinate dehydrogenase flavoprotein subunit: frdA (RHO11_05550); succinate dehydrogenase iron-sulfur subunit: RHO11_05545; succinate dehydrogenase subunit C: RHO11_05540; succinate dehydrogenase subunit D: frdD (RHO11_05535).
9. Fumarate <=> (S)-Malate. (S)-Malate <=> Fumarate + H2O (R01082, EC 4.2.1.2). Catalysed by fumarate hydratase, class I: RHO11_00060.
10. (S)-Malate => Oxaloacetate. Reaction R00342 or R00361. No gene is listed for this step.

Further reactions
  Pyruvate => Oxaloacetate. ATP + Pyruvate + HCO3- <=> ADP + Orthophosphate + Oxaloacetate (R00344, EC 6.4.1.1). Catalysed by pyruvate carboxylase: RHO11_03820.

The pathway described above: Citrate cycle (TCA cycle) - Orbus mooreae
KEGG pathway omo00020
Class: Metabolism > Carbohydrate metabolism

Modules complete in this genome
  Citrate cycle, first carbon oxidation, oxaloacetate => 2-oxoglutarate (M00010)
  Pyruvate oxidation, pyruvate => acetyl-CoA (M00307)
